Agmatine biosynthesis in Luteimonas granuli

Class: Amine and polyamine biosynthesis. Proteins placed by automatic annotation (unreviewed entries).

Sub-pathway: agmatine from L-arginine
Step 1 of 1: arginine decarboxylase (EC 4.1.1.19). Genes: speA (FPZ22_06630, A0A518N407)
  L-arginine + H(+) = agmatine + CO2 [RHEA:17641]
